Peptidoglycan biosynthesis - Photorhabdus luminescens
KEGG pathway plui00550
Organism: Photorhabdus luminescens (Prokaryotes > Bacteria > Enterobacteria > Photorhabdus)
The steps and any description are KEGG's general ones. This genome's genes are matched to them by orthology.
Class: Metabolism > Glycan biosynthesis and metabolism

Peptidoglycan is a macromolecule made of long aminosugar strands cross-linked by short peptides. It forms the cell wall in bacteria surrounding the cytoplasmic membrane. The glycan strands are typically comprised of repeating N-acetylglucosamine (GlcNAc) and N-acetylmuramic acid (MurNAc) disaccharides. Each MurNAc is linked to a peptide of three to five amino acid residues. Disaccharide subunits are first assembled on the cytoplasmic side of the bacterial membrane on a polyisoprenoid anchor (lipid I and II). Polymerization of disaccharide subunits by transglycosylases and cross-linking of glycan strands by transpeptidases occur on the other side of the membrane. Bacterial cell wall biosynthesis inhibitors form a major class of antibiotics.

Reactions
* UDP-N-acetyl-alpha-D-glucosamine => UDP-N-acetyl-3-(1-carboxyvinyl)-D-glucosamine. Phosphoenolpyruvate + UDP-N-acetyl-alpha-D-glucosamine <=> UDP-N-acetyl-3-(1-carboxyvinyl)-D-glucosamine + Orthophosphate (R00660, EC 2.5.1.7). Catalysed by UDP-N-acetylglucosamine 1-carboxyvinyltransferase: murA (CE143_20595).
* UDP-N-acetyl-3-(1-carboxyvinyl)-D-glucosamine => UDP-N-acetylmuramate. UDP-N-acetylmuramate + NAD+ <=> UDP-N-acetyl-3-(1-carboxyvinyl)-D-glucosamine + NADH + H+ (R03191, EC 1.3.1.98). Catalysed by UDP-N-acetylmuramate dehydrogenase: CE143_24020.
* UDP-N-acetylmuramate => UDP-N-acetylmuramoyl-L-alanine. ATP + UDP-N-acetylmuramate + L-Alanine <=> ADP + Orthophosphate + UDP-N-acetylmuramoyl-L-alanine (R03193, EC 6.3.2.8). Catalysed by UDP-N-acetylmuramate--alanine ligase: CE143_18440.
* UDP-N-acetylmuramoyl-L-alanine => UDP-N-acetylmuramoyl-L-alanyl-D-glutamate. ATP + UDP-N-acetylmuramoyl-L-alanine + D-Glutamate <=> ADP + Orthophosphate + UDP-N-acetylmuramoyl-L-alanyl-D-glutamate (R02783, EC 6.3.2.9). Catalysed by UDP-N-acetylmuramoylalanine--D-glutamate ligase: CE143_18455.
* UDP-N-acetylmuramoyl-L-alanyl-gamma-D-glutamyl-L-lysine + D-Alanyl-D-alanine => UDPMurNAc(oyl-L-Ala-D-gamma-Glu-L-Lys-D-Ala-D-Ala). ATP + UDP-N-acetylmuramoyl-L-alanyl-gamma-D-glutamyl-L-lysine + D-Alanyl-D-alanine <=> ADP + Orthophosphate + UDPMurNAc(oyl-L-Ala-D-gamma-Glu-L-Lys-D-Ala-D-Ala) (R04573, EC 6.3.2.10). Catalysed by UDP-N-acetylmuramoyl-tripeptide--D-alanyl-D-alanine ligase: CE143_18465.
* UDPMurNAc(oyl-L-Ala-D-gamma-Glu-L-Lys-D-Ala-D-Ala) + di-trans,poly-cis-Undecaprenyl phosphate => MurAc(oyl-L-Ala-D-gamma-Glu-L-Lys-D-Ala-D-Ala)-diphospho-undecaprenol. UDPMurNAc(oyl-L-Ala-D-gamma-Glu-L-Lys-D-Ala-D-Ala) + di-trans,poly-cis-Undecaprenyl phosphate <=> UMP + MurAc(oyl-L-Ala-D-gamma-Glu-L-Lys-D-Ala-D-Ala)-diphospho-undecaprenol (R05629, EC 2.7.8.13). Catalysed by phospho-N-acetylmuramoyl-pentapeptide-transferase: CE143_18460.
* MurAc(oyl-L-Ala-D-gamma-Glu-L-Lys-D-Ala-D-Ala)-diphospho-undecaprenol => Undecaprenyl-diphospho-N-acetylmuramoyl-(N-acetylglucosamine)-L-alanyl-gamma-D-glutamyl-L-lysyl-D-alanyl-D-alanine. MurAc(oyl-L-Ala-D-gamma-Glu-L-Lys-D-Ala-D-Ala)-diphospho-undecaprenol + UDP-N-acetyl-alpha-D-glucosamine <=> Undecaprenyl-diphospho-N-acetylmuramoyl-(N-acetylglucosamine)-L-alanyl-gamma-D-glutamyl-L-lysyl-D-alanyl-D-alanine + UDP (R05662, EC 2.4.1.227). Catalysed by UDP-N-acetylglucosamine--N-acetylmuramyl-(pentapeptide) pyrophosphoryl-undecaprenol N-acetylglucosamine transferase: murG (CE143_18445).
* UDP-N-acetylmuramoyl-L-alanyl-D-glutamate => UDP-N-acetylmuramoyl-L-alanyl-gamma-D-glutamyl-meso-2,6-diaminopimelate. ATP + UDP-N-acetylmuramoyl-L-alanyl-D-glutamate + meso-2,6-Diaminoheptanedioate <=> ADP + Orthophosphate + UDP-N-acetylmuramoyl-L-alanyl-gamma-D-glutamyl-meso-2,6-diaminopimelate (R02788, EC 6.3.2.13). Catalysed by UDP-N-acetylmuramoyl-L-alanyl-D-glutamate--2,6-diaminopimelate ligase: CE143_18470.
* UDP-N-acetylmuramoyl-L-alanyl-gamma-D-glutamyl-meso-2,6-diaminopimelate + D-Alanyl-D-alanine => UDP-N-acetylmuramoyl-L-alanyl-D-glutamyl-6-carboxy-L-lysyl-D-alanyl-D-alanine. ATP + UDP-N-acetylmuramoyl-L-alanyl-gamma-D-glutamyl-meso-2,6-diaminopimelate + D-Alanyl-D-alanine <=> ADP + Orthophosphate + UDP-N-acetylmuramoyl-L-alanyl-D-glutamyl-6-carboxy-L-lysyl-D-alanyl-D-alanine (R04617, EC 6.3.2.10). Catalysed by UDP-N-acetylmuramoyl-tripeptide--D-alanyl-D-alanine ligase: CE143_18465.
* UDP-N-acetylmuramoyl-L-alanyl-D-glutamyl-6-carboxy-L-lysyl-D-alanyl-D-alanine + di-trans,poly-cis-Undecaprenyl phosphate => Undecaprenyl-diphospho-N-acetylmuramoyl-L-alanyl-D-glutamyl-meso-2,6-diaminopimeloyl-D-alanyl-D-alanine. UDP-N-acetylmuramoyl-L-alanyl-D-glutamyl-6-carboxy-L-lysyl-D-alanyl-D-alanine + di-trans,poly-cis-Undecaprenyl phosphate <=> UMP + Undecaprenyl-diphospho-N-acetylmuramoyl-L-alanyl-D-glutamyl-meso-2,6-diaminopimeloyl-D-alanyl-D-alanine (R05630, EC 2.7.8.13). Catalysed by phospho-N-acetylmuramoyl-pentapeptide-transferase: CE143_18460.
* Undecaprenyl-diphospho-N-acetylmuramoyl-L-alanyl-D-glutamyl-meso-2,6-diaminopimeloyl-D-alanyl-D-alanine => Undecaprenyl-diphospho-N-acetylmuramoyl-(N-acetylglucosamine)-L-alanyl-D-glutamyl-meso-2,6-diaminopimeloyl-D-alanyl-D-alanine. Undecaprenyl-diphospho-N-acetylmuramoyl-L-alanyl-D-glutamyl-meso-2,6-diaminopimeloyl-D-alanyl-D-alanine + UDP-N-acetyl-alpha-D-glucosamine <=> Undecaprenyl-diphospho-N-acetylmuramoyl-(N-acetylglucosamine)-L-alanyl-D-glutamyl-meso-2,6-diaminopimeloyl-D-alanyl-D-alanine + UDP (R05032, EC 2.4.1.227). Catalysed by UDP-N-acetylglucosamine--N-acetylmuramyl-(pentapeptide) pyrophosphoryl-undecaprenol N-acetylglucosamine transferase: murG.
* UDP-N-acetyl-3-(1-carboxyvinyl)-D-glucosamine => UDP-N-acetylmuramate. UDP-N-acetylmuramate + NADP+ <=> UDP-N-acetyl-3-(1-carboxyvinyl)-D-glucosamine + NADPH + H+ (R03192, EC 1.3.1.98). Catalysed by UDP-N-acetylmuramate dehydrogenase: CE143_24020.
* D-Alanine <=> D-Alanyl-D-alanine. ATP + 2 D-Alanine <=> ADP + Orthophosphate + D-Alanyl-D-alanine (R01150, EC 6.3.2.4). Catalysed by D-alanine-D-alanine ligase: ddl (CE143_18435).
* trans,trans-Farnesyl diphosphate => di-trans,poly-cis-Undecaprenyl diphosphate. trans,trans-Farnesyl diphosphate + 8 Isopentenyl diphosphate <=> di-trans,poly-cis-Undecaprenyl diphosphate + 8 Diphosphate (R06447, EC 2.5.1.31). Catalysed by undecaprenyl diphosphate synthase: CE143_03805.
* di-trans,poly-cis-Undecaprenyl diphosphate => di-trans,poly-cis-Undecaprenyl phosphate. di-trans,poly-cis-Undecaprenyl diphosphate + H2O <=> di-trans,poly-cis-Undecaprenyl phosphate + Orthophosphate (R05627, EC 3.6.1.27). Catalysed by undecaprenyl-diphosphatase: CE143_19935; undecaprenyl-diphosphatase: CE143_08135.

Other genes on the map
* CE143_20505: monofunctional biosynthetic peptidoglycan transglycosylase [K03814; EC 2.4.99.28]
* CE143_00445: carboxypeptidase/penicillin-binding protein 1A [K05366; EC 2.4.99.28, 3.4.16.4]
* mrcB (CE143_04680): penicillin-binding protein 1B [K05365; EC 2.4.99.28, 3.4.16.4]
* CE143_06890: penicillin-binding protein 1C [K05367; EC 2.4.99.28]
* CE143_06525: penicillin-binding protein 2 [K05515; EC 3.4.16.4]
* CE143_18475: peptidoglycan glycosyltransferase FtsI [K03587; EC 3.4.16.4]
* CE143_06510: serine-type D-Ala-D-Ala carboxypeptidase [K07258; EC 3.4.16.4]
* CE143_08105: serine-type D-Ala-D-Ala carboxypeptidase [K07258; EC 3.4.16.4]
* CE143_22900: serine-type D-Ala-D-Ala carboxypeptidase [K07259; EC 3.4.16.4, 3.4.21.-]

Compounds on the reference map, across all species
UDP-N-acetyl-alpha-D-glucosamine; D-Alanine; trans,trans-Farnesyl diphosphate; UDP-N-acetylmuramoyl-L-alanyl-D-glutamate; D-Alanyl-D-alanine; UDP-N-acetylmuramate; UDP-N-acetylmuramoyl-L-alanine; di-trans,poly-cis-Undecaprenyl diphosphate; UDP-N-acetyl-3-(1-carboxyvinyl)-D-glucosamine; UDPMurNAc(oyl-L-Ala-D-gamma-Glu-L-Lys-D-Ala-D-Ala); MurAc(oyl-L-Ala-D-gamma-Glu-L-Lys-D-Ala-D-Ala)-diphospho-undecaprenol; UDP-N-acetylmuramoyl-L-alanyl-gamma-D-glutamyl-meso-2,6-diaminopimelate; UDP-N-acetylmuramoyl-L-alanyl-D-glutamyl-6-carboxy-L-lysyl-D-alanyl-D-alanine; UDP-N-acetylmuramoyl-L-alanyl-gamma-D-glutamyl-L-lysine; Undecaprenyl-diphospho-N-acetylmuramoyl-(N-acetylglucosamine)-L-alanyl-gamma-D-glutamyl-L-lysyl-D-alanyl-D-alanine; Undecaprenyl-diphospho-N-acetylmuramoyl-(N-acetylglucosamine)-L-alanyl-D-isoglutaminyl-L-lysyl-D-alanyl-D-alanine; Undecaprenyl-diphospho-N-acetylmuramoyl-(N-acetylglucosamine)-L-alanyl-D-isoglutaminyl-L-lysyl-(glycyl)5-D-alanyl-D-alanine; Crosslinked peptidoglycan; Undecaprenyl-diphospho-N-acetylmuramoyl-L-alanyl-D-glutamyl-meso-2,6-diaminopimeloyl-D-alanyl-D-alanine; Undecaprenyl-diphospho-N-acetylmuramoyl-(N-acetylglucosamine)-L-alanyl-D-glutamyl-meso-2,6-diaminopimeloyl-D-alanyl-D-alanine; Undecaprenyl-diphospho-N-acetylmuramoyl-(N-acetylglucosamine)-L-alanyl-D-isoglutaminyl-L-lysyl-(glycyl)-D-alanyl-D-alanine; Undecaprenyl-diphospho-N-acetylmuramoyl-(N-acetylglucosamine)-L-alanyl-D-isoglutaminyl-L-lysyl-(glycyl)3-D-alanyl-D-alanine; Undecaprenyl-diphospho-N-acetylmuramoyl-(N-acetylglucosamine)-L-alanyl-gamma-D-glutamyl-L-lysyl-(L-alanyl-L-alanyl)-D-alanyl-D-alanine; Undecaprenyl-diphospho-N-acetylmuramoyl-(N-acetylglucosamine)-L-alanyl-gamma-D-glutamyl-L-lysyl-(L-alanyl)-D-alanyl-D-alanine; di-trans,poly-cis-Undecaprenyl phosphate; di-trans,poly-cis-Undecaprenol; UDP-N-acetyl-alpha-D-muramoyl-L-alanyl-L-glutamate

Related pathways
* D-Amino acid metabolism; Amino sugar and nucleotide sugar metabolism; Terpenoid backbone biosynthesis
